Lipoprotein biosynthesis (signal peptide cleavage) in Bradyrhizobium cytisi

Class: Protein modification. Proteins placed by automatic annotation (unreviewed entries).

Other members. Genes: lspA (FXB38_23255, A0A5S4WIB4), lspA (FXB38_12140, A0A5S4WUJ3)
